Organism: Breznakibacter xylanolyticus. Proteins placed by automatic annotation (unreviewed entries).

Member: tRNA (guanine(46)-N(7))-methyltransferase (EC 2.1.1.33). Genes: trmB (LX69_00973, A0A2W7NF88)
  guanosine(46) in tRNA + S-adenosyl-L-methionine = N(7)-methylguanosine(46) in tRNA + S-adenosyl-L-homocysteine [RHEA:42708]

Pathway: N(7)-methylguanine-tRNA biosynthesis (trna modification) in Breznakibacter xylanolyticus.
